Organism: Beta vulgaris
Source: MapMan bin assignment (PLAZA 5.0)

Genes assigned to this bin (2):
- EL10Ac3g06157
- EL10Ac4g10042

MapMan bin: Multi-process regulation > phosphatidylinositol and inositol phosphate system > degradation > 5-phosphatase activities > type-II inositol-polyphosphate 5-phosphatase
Identifier: 27.5.2.4.2
Parent bin: Multi-process regulation > phosphatidylinositol and inositol phosphate system > degradation > 5-phosphatase activities
